# Insect hormone biosynthesis - Rhinichthys klamathensis goyatoka (western speckled dace)
KEGG pathway rkg00981
Organism: Rhinichthys klamathensis goyatoka (western speckled dace) (Eukaryotes > Animals > Fishes > Cypriniformes)
The steps and any description are KEGG's general ones. This genome's genes are matched to them by orthology.
Class: Metabolism > Metabolism of terpenoids and polyketides

## Reactions
2-trans,6-trans-Farnesal => Farnesoic acid. 2-trans,6-trans-Farnesal + NAD+ + H2O <=> Farnesoic acid + NADH + H+ (R08146, EC 1.2.1.3). Catalysed by aldehyde dehydrogenase (NAD+): 130069090, aldh3a2b (130095460), aldh3a1 (130096687), aldh3a2a (130096688), aldh16a1 (130106259).
Cholesterol => 7-Dehydrocholesterol. Cholesterol + Oxygen + NADH + H+ <=> 7-Dehydrocholesterol + NAD+ + 2 H2O (R11007, EC 1.14.19.21). Catalysed by cholesterol 7-desaturase: zgc:92275 (130090783).
Cholesterol => 7-Dehydrocholesterol. Cholesterol + Oxygen + NADPH + H+ <=> 7-Dehydrocholesterol + NADP+ + 2 H2O (R11008, EC 1.14.19.21). Catalysed by cholesterol 7-desaturase: zgc:92275.
